A KEGG organism pathway
Organism: Corynebacterium yudongzhengii (Prokaryotes > Bacteria > Actinomycetota > Corynebacterium)
Projected from a reference pathway through KEGG orthologs, so not all of it need apply to this organism.
Only part of this genome's gene assignments is listed here.

[Genes]
- secD (C3B44_05035): preprotein translocase subunit SecD [K03072]
- tatC (C3B44_05690): sec-independent protein translocase protein TatC [K03118]
- yajC (C3B44_05030): preprotein translocase subunit YajC [K03210]
- yajC (C3B44_09090): preprotein translocase subunit YajC [K03210]

This pathway is Bacterial secretion system - Corynebacterium yudongzhengii.
KEGG pathway cyz03070
Class: Environmental Information Processing > Membrane transport
